Organism: Duncaniella freteri. Proteins placed by automatic annotation (unreviewed entries).

Sub-pathway: 2-oxobutanoate from L-threonine
Step 1 of 1: L-serine ammonia-lyase (EC 4.3.1.17). Genes: EZ315_02575 (A0A4Z0V8I1)
  L-serine = pyruvate + NH4(+) [RHEA:19169]

Sub-pathway: L-isoleucine from 2-oxobutanoate
Step 1 of 4: acetolactate synthase (EC 2.2.1.6). Genes: ilvN (EZ315_01495, A0A4Z0V2P5), ilvB (EZ315_01500, A0A4Z0V510)
  2 pyruvate + H(+) = (2S)-2-acetolactate + CO2 [RHEA:25249]
Step 3 of 4: dihydroxy-acid dehydratase (EC 4.2.1.9). Genes: ilvD (EZ315_01505, A0A4Z0V7S4)
  (2R,3R)-2,3-dihydroxy-3-methylpentanoate = (S)-3-methyl-2-oxopentanoate + H2O [RHEA:27694]
  (2R)-2,3-dihydroxy-3-methylbutanoate = 3-methyl-2-oxobutanoate + H2O [RHEA:24809]
Step 4 of 4: branched-chain-amino-acid transaminase (EC 2.6.1.42). Genes: EZ315_10925 (A0A4Z0V006)
  L-leucine + 2-oxoglutarate = 4-methyl-2-oxopentanoate + L-glutamate [RHEA:18321]
  L-valine + 2-oxoglutarate = 3-methyl-2-oxobutanoate + L-glutamate [RHEA:24813]
  L-isoleucine + 2-oxoglutarate = (S)-3-methyl-2-oxopentanoate + L-glutamate [RHEA:24801]

Not placed at a step:
Other members. Genes: ilvC (EZ315_01485, A0A4Z0V5D5)

Pathway: L-isoleucine biosynthesis (amino-acid biosynthesis) in Duncaniella freteri.
